1945581.3 (emmamglass/ProbioticsAndWomensHealth): Nitrogen metabolism
Organism: Chryseobacterium mucoviscidosis
5 reactions and 7 genes.
The model file names no subsystems; reactions are grouped by the subsystem or pathway that their identifiers have in BiGG, VMH, KEGG or MetaCyc, so a group may be only a fragment of its pathway.
Identifiers like pleo:OHA_1_01537 are KEGG genes, often of other species, which seem to stand in for this genome's matching genes.

reaction | equation | compartment | EC | gene rule | PMID
reduced ferredoxin:dinitrogen oxidoreductase (ATP-hydrolysing) | N2 + 16 H2O + 16 ATP + 8 Reducedferredoxin <=> 16 ADP + 16 Phosphate + 2 NH3 + 6 H+ + 8 Oxidizedferredoxin + H2 | cytosol | 1.18.6.1 | pleo:OHA_1_01537 | -
ATP:carbamate phosphotransferase | Carbamate + ATP <=> ADP + Carbamoylphosphate | cytosol | 2.7.2.2 | csha:EG350_12210 or csha:EG350_12220 or haxi:HAALTHF_04080n | -
Nitrite Reductase (No-Forming) | Nitrite + H+ + Cytochrome c2+ <=> NO + H2O + Cytochrome c3+ | cytosol | 1.7.2.1 | kki:KKKWG1_1535 | -
Nitric-Oxide:Oxidized Azurin Oxidoreductase | Oxidized azurin + H2O + NO <=> Reduced azurin + H+ + Nitrite | cytosol | 1.7.2.1 | kki:KKKWG1_1535 | -
ammonium-hydroxide:NADP+ oxidoreductase | 3 NADH + 4 H+ + Nitrite => NH4OH + H2O + 3 NAD | cytosol | 1.7.1.4 | dtu:Dtur_0145 or tma:TM0754 | -

Genes: pleo:OHA_1_01537, csha:EG350_12210, csha:EG350_12220, haxi:HAALTHF_04080n, kki:KKKWG1_1535, dtu:Dtur_0145, tma:TM0754